# Cell cycle organisation > mitosis and meiosis > meiotic recombination > meiotic initiation > chromosome axis protein (ASY3)

Organism: Lactuca sativa
Source: MapMan bin assignment (PLAZA 5.0)

Genes assigned to this bin (1):
- Lsat_1_v5_gn_9_7120

Identifier: 13.3.5.1.5
Parent bin: Cell cycle organisation > mitosis and meiosis > meiotic recombination > meiotic initiation
